# Cell wall organisation > pectin > rhamnogalacturonan II > biosynthesis

Organism: Marchantia polymorpha
Source: MapMan bin assignment (MapMan store resource 538)

Cell wall organisation > pectin > rhamnogalacturonan II > biosynthesis > 2-keto-3-deoxymanno-octulosonic acid (KDO) biosynthesis (3):
mapoly0024s0056, mapoly0026s0027, mapoly0023s0132

Identifier: 21.3.3.1
Parent bin: Cell wall organisation > pectin > rhamnogalacturonan II
Child terms with annotated genes: Cell wall organisation > pectin > rhamnogalacturonan II > biosynthesis > 2-keto-3-deoxymanno-octulosonic acid (KDO) biosynthesis (3)
